Menaquinone biosynthesis in Altericroceibacterium spongiae

Class: Quinol/quinone metabolism. Proteins placed by automatic annotation (unreviewed entries).

Sub-pathway: menaquinol from 1,4-dihydroxy-2-naphthoate
Step 2 of 2: demethylmenaquinone methyltransferase (EC 2.1.1.163); 2-methoxy-6-polyprenyl-1,4-benzoquinol methylase (EC 2.1.1.201). Genes: ubiE (D6851_06295, A0A420EM04)
  a 2-demethylmenaquinol + S-adenosyl-L-methionine = a menaquinol + S-adenosyl-L-homocysteine + H(+) [RHEA:42640]
  a 2-methoxy-6-(all-trans-polyprenyl)benzene-1,4-diol + S-adenosyl-L-methionine = a 5-methoxy-2-methyl-3-(all-trans-polyprenyl)benzene-1,4-diol + S-adenosyl-L-homocysteine + H(+) [RHEA:28286]
